EMBL GEMs Knoellia aerolata DSM 18566: Purine and Pyrimidine Biosynthesis
Organism: Knoellia aerolata DSM 18566
21 reactions and 25 genes.
The model file names no subsystems; reactions are grouped by the subsystem or pathway that their identifiers have in BiGG, VMH, KEGG or MetaCyc, so a group may be only a fragment of its pathway.

- L-Aspartate + GTP + IMP → N6-(1,2-Dicarboxyethyl)-AMP + GDP + 2 H+ + Phosphate in the cytosol. Adenylosuccinate synthase (EC 6.3.4.4), encoded by WP_035936052.1.
- N6-(1,2-Dicarboxyethyl)-AMP ⇌ AMP + Fumarate in the cytosol. Adenylsuccinate lyase (EC 4.3.2.2), encoded by WP_035938945.1.
- (S)-2-[5-Amino-1-(5-phospho-D-ribosyl)imidazole-4-carboxamido]succinate ⇌ 5-Amino-1-(5-Phospho-D-ribosyl)imidazole-4-carboxamide + Fumarate in the cytosol. Adenylosuccinate lyase (EC 4.3.2.2), encoded by WP_035938945.1.
- 10-Formyltetrahydrofolate + 5-Amino-1-(5-Phospho-D-ribosyl)imidazole-4-carboxamide ⇌ 5-Formamido-1-(5-phospho-D-ribosyl)imidazole-4-carboxamide + 5,6,7,8-Tetrahydrofolate in the cytosol. Phosphoribosylaminoimidazolecarboxamide formyltransferase (EC 2.1.2.3), encoded by WP_035933090.1.
- H2O + IMP ⇌ 5-Formamido-1-(5-phospho-D-ribosyl)imidazole-4-carboxamide in the cytosol. IMP cyclohydrolase (EC 3.5.4.10), encoded by WP_035933090.1.
- 10-Formyltetrahydrofolate + N1-(5-Phospho-D-ribosyl)glycinamide ⇌ N2-Formyl-N1-(5-phospho-D-ribosyl)glycinamide + H+ + 5,6,7,8-Tetrahydrofolate in the cytosol. Phosphoribosylglycinamide formyltransferase (EC 2.1.2.2), encoded by WP_035933094.1.
- ATP + N2-Formyl-N1-(5-phospho-D-ribosyl)glycinamide + L-Glutamine + H2O → ADP + 2-(Formamido)-N1-(5-phospho-D-ribosyl)acetamidine + L-Glutamate + H+ + Phosphate in the cytosol. Phosphoribosylformylglycinamidine synthase (EC 6.3.5.3), encoded by WP_035936122.1.
- ATP + 2-(Formamido)-N1-(5-phospho-D-ribosyl)acetamidine → ADP + 5-amino-1-(5-phospho-D-ribosyl)imidazole + 2 H+ + Phosphate in the cytosol. Phosphoribosylaminoimidazole synthase (EC 6.3.3.1), encoded by WP_035935994.1.
- 5-amino-1-(5-phospho-D-ribosyl)imidazole + ATP + Bicarbonate → 5-phosphoribosyl-5-carboxyaminoimidazole + ADP + H+ + Phosphate in the cytosol. Phosphoribosylaminoimidazole carboxylase (EC 6.3.4.18), encoded by WP_084108793.1.
- 5-amino-1-(5-phospho-D-ribosyl)imidazole-4-carboxylate ⇌ 5-phosphoribosyl-5-carboxyaminoimidazole in the cytosol. Phosphoribosylaminoimidazole carboxylase (mutase rxn) (EC 5.4.99.18), encoded by WP_084108793.1.
- L-Aspartate + Carbamoyl phosphate → N-Carbamoyl-L-aspartate + H+ + Phosphate in the cytosol. Aspartate carbamoyltransferase (EC 2.1.3.2), encoded by WP_035932905.1.
- (S)-Dihydroorotate + H2O ⇌ N-Carbamoyl-L-aspartate + H+ in the cytosol. Dihydroorotase (EC 3.5.2.3), encoded by WP_035932907.1.
- ATP + L-Glutamine + H2O + UTP → ADP + CTP + L-Glutamate + 2 H+ + Phosphate in the cytosol. CTP synthase (glutamine) (EC 6.3.4.2), encoded by WP_035932880.1.
- (S)-Dihydroorotate + Menaquinone 8 → Menaquinol 8 + Orotate in the cytosol. Dihydroorotic acid (menaquinone-8), encoded by WP_035932809.1 and WP_035932811.1.
- Orotidine 5'-phosphate + Diphosphate ⇌ Orotate + 5-Phospho-alpha-D-ribose 1-diphosphate in the cytosol. Orotate phosphoribosyltransferase (EC 2.4.2.10), encoded by WP_035936101.1.
- L-Glutamine + H2O + 5-Phospho-alpha-D-ribose 1-diphosphate → L-Glutamate + Diphosphate + 5-Phospho-beta-D-ribosylamine in the cytosol. Glutamine phosphoribosyldiphosphate amidotransferase (EC 2.4.2.14), encoded by WP_035932710.1 or WP_035935997.1.
- ATP + Glycine + 5-Phospho-beta-D-ribosylamine ⇌ ADP + N1-(5-Phospho-D-ribosyl)glycinamide + H+ + Phosphate in the cytosol. Phosphoribosylglycinamide synthase (EC 6.3.4.13), encoded by WP_035936124.1.
- H2O + IMP + Nicotinamide adenine dinucleotide → H+ + Nicotinamide adenine dinucleotide - reduced + Xanthosine 5'-phosphate in the cytosol. IMP dehydrogenase (EC 1.1.1.205), encoded by WP_035936541.1 or WP_035938563.1 or WP_035938589.1 or WP_035939916.1 or (WP_035935867.1 and WP_035939916.1 and WP_084109160.1).
- ATP + L-Glutamine + H2O + Xanthosine 5'-phosphate → AMP + L-Glutamate + GMP + 2 H+ + Diphosphate in the cytosol. GMP synthase (EC 6.3.5.2), encoded by WP_035939923.1.
- H+ + Orotidine 5'-phosphate → CO2 + UMP in the cytosol. Orotidine-5'-phosphate decarboxylase (EC 4.1.1.23), encoded by WP_035932815.1.
- 5-amino-1-(5-phospho-D-ribosyl)imidazole-4-carboxylate + L-Aspartate + ATP → (S)-2-[5-Amino-1-(5-phospho-D-ribosyl)imidazole-4-carboxamido]succinate + ADP + H+ + Phosphate in the cytosol. Phosphoribosylaminoimidazolesuccinocarboxamide synthase (EC 6.3.2.6), encoded by WP_035936029.1.

Genes: WP_035938945.1, WP_035936052.1, WP_035933090.1, WP_084108793.1, WP_035932905.1, WP_035932880.1, WP_035932809.1, WP_035932811.1, WP_035932907.1, WP_035933094.1, WP_035932710.1, WP_035935997.1, WP_035939923.1, WP_035936541.1, WP_035938563.1, WP_035938589.1, WP_035939916.1, WP_035935867.1, WP_084109160.1, WP_035932815.1, WP_035936101.1, WP_035936124.1, WP_035935994.1, WP_035936029.1, WP_035936122.1